# Homologous recombination - Dendrobates tinctorius (dyeing poison frog)
KEGG pathway dtc03440
Organism: Dendrobates tinctorius (dyeing poison frog) (Eukaryotes > Animals > Amphibians > Anura)
Genes are placed on KEGG's reference pathway by orthology. The organism may not use every step.
Class: Genetic Information Processing > Replication and repair

## Interactions and regulation (reference wiring, genes placed by orthology)
  ATM phosphorylates BRCA1.
  BRCA1 binds BRIP1, BARD1, PALB2 and ABRAXAS1.
  BRCA1 is linked to BRCA2 and SEM1 (relation type not given).
  BRIP1 binds TOPBP1.
  BRCA2 binds SEM1.
  PALB2 binds BRCA2.
  RAD50 binds MRE11.
  RAD50 is linked to NBN (relation type not given).
  BABAM1 binds BABAM2, BRCC3 and ABRAXAS1.
  BABAM1 is linked to UIMC1 (relation type not given).

## Genes
  PNPT1 (141091235): polyribonucleotide nucleotidyltransferase [K00962; EC 2.7.7.8]
  CDK1 (141051350): cyclin-dependent kinase 1 [K02087; EC 2.7.11.22, 2.7.11.23]
  CDK2 (141055571): cyclin-dependent kinase 2 [K02206; EC 2.7.11.22]
  MCM5 (141047746): DNA replication licensing factor MCM5 [K02209; EC 5.6.2.3]
  MCM7 (141054338): DNA replication licensing factor MCM7 [K02210; EC 5.6.2.3]
  MCM4 (141096889): DNA replication licensing factor MCM4 [K02212; EC 5.6.2.3]
  CHEK1 (141097631): serine/threonine-protein kinase CHEK1 [K02216; EC 2.7.11.1]
  POLD1 (141085538): DNA polymerase delta subunit 1 [K02327; EC 2.7.7.7]
  POLD2 (141100279): DNA polymerase delta subunit 2 [K02328]
  MCM2 (141088828): DNA replication licensing factor MCM2 [K02540; EC 5.6.2.3]
  141096869: DNA replication licensing factor MCM3 [K02541; EC 5.6.2.3]
  MCM3 (141098534): DNA replication licensing factor MCM3 [K02541; EC 5.6.2.3]
  MCM6 (141049282): DNA replication licensing factor MCM6 [K02542; EC 5.6.2.3]
  RAD1 (141048396): cell cycle checkpoint protein [K02830; EC 3.1.11.2]
  SSBP1 (141083363): single-strand DNA-binding protein [K03111]
  TOP3A (141069131): DNA topoisomerase III [K03165; EC 5.6.2.1]
  TOP3B (141069504): DNA topoisomerase III [K03165; EC 5.6.2.1]
  POLD3 (141051543): DNA polymerase delta subunit 3 [K03504]
  POLD4 (141076104): DNA polymerase delta subunit 4 [K03505]
  TP53 (141077369): tumor protein p53 [K04451]
  RAD51 (141082777): DNA repair protein RAD51 [K04482]
  ATM (141096420): serine-protein kinase ATM [K04728; EC 2.7.11.1]
  ATR (141092708): serine/threonine-protein kinase ATR [K06640; EC 2.7.11.1]
  CHEK2 (141096212): serine/threonine-protein kinase CHEK2 [K06641; EC 2.7.11.1]
  RAD17 (141097061): cell cycle checkpoint protein [K06662]
  RPA1 (141080452): replication factor A1 [K07466]
  MLH1 (141052663): DNA mismatch repair protein MLH1 [K08734]
  MSH6 (141057911): DNA mismatch repair protein MSH6 [K08737]
  BRCA2 (141096515): breast cancer 2 susceptibility protein [K08775]
  MUS81 (141075993): crossover junction endonuclease MUS81 [K08991; EC 3.1.22.-]
  SLX4 (141057029): structure-specific endonuclease subunit SLX4 (BTB/POZ domain-containing protein 12) [K10484]
  UBE2N (141058105): ubiquitin-conjugating enzyme E2 N [K10580; EC 2.3.2.23]
  HERC2 (141046832): E3 ubiquitin-protein ligase HERC2 [K10595; EC 2.3.2.26]
  BRCA1 (141075538): breast cancer type 1 susceptibility protein [K10605; EC 2.3.2.27]
  RAD18 (141088780): E3 ubiquitin-protein ligase RAD18 [K10627; EC 2.3.2.27]
  BARD1 (141056769): BRCA1-associated RING domain protein 1 [K10683]
  UBE2V1 (141094696): ubiquitin-conjugating enzyme E2 variant [K10704]
  UBE2V2 (141096890): ubiquitin-conjugating enzyme E2 variant [K10704]
  TOPBP1 (141084664): topoisomerase (DNA) II binding protein 1 [K10728]
  141092558: replication factor A3 [K10740]
  RPA3 (141095797): replication factor A3 [K10740]
  DNA2 (141051277): DNA replication ATP-dependent helicase/nuclease Dna2 [K10742; EC 5.6.2.3, 3.1.-.-]
  LIG1 (141055141): DNA ligase 1 [K10747; EC 6.5.1.1, 6.5.1.6, 6.5.1.7]
  MRE11 (141096407): double-strand break repair protein MRE11 [K10865]
  RAD50 (141084636): DNA repair protein RAD50 [K10866; EC 3.6.-.-]
  NBN (141053162): nibrin [K10867]
  RAD51C (141088326): RAD51-like protein 2 [K10870]
  RAD51D (141087756): RAD51-like protein 3 [K10871]
  RAD54L (141076472): DNA repair and recombination protein RAD54 and RAD54-like protein [K10875; EC 5.6.2.-]
  RAD54B (141053082): DNA repair and recombination protein RAD54B [K10877; EC 5.6.2.-]
  XRCC2 (141095527): DNA-repair protein XRCC2 [K10879]
  XRCC3 (141085078): DNA-repair protein XRCC3 [K10880]
  SEM1 (141095781): 26 proteasome complex subunit DSS1 [K10881]
  FANCM (141091957): fanconi anemia group M protein [K10896]
  PALB2 (141073020): partner and localizer of BRCA2 [K10897]
  BLM (141084329): bloom syndrome protein [K10901; EC 5.6.2.4]
  RECQL5 (141099874): ATP-dependent DNA helicase Q5 [K10902; EC 5.6.2.4]
  HUS1 (141052630): HUS1 checkpoint protein [K10903]
  ATRIP (141052341): ATR interacting protein [K10905]
  RMI1 (141049501): RecQ-mediated genome instability protein 1 [K10990]
  RAD9A (141100058): cell cycle checkpoint control protein RAD9A [K10994; EC 3.1.11.2]
  141057120: histone H2A type 1-like [K11251]
  141057126: histone H2A type 1-like [K11251]
  141057171: histone H2A type 1-like [K11251]
  141078097: histone H2A type 1-like [K11251]
  141083139: histone H2A type 1 [K11251]
  141083145: histone H2A type 1 [K11251]
  PDS5A (141073730): sister chromatid cohesion protein PDS5 [K11267]
  PDS5B (141096519): sister chromatid cohesion protein PDS5 [K11267]
  141047928: histone H1.5-like [K11275]
  H1-0 (141052297): histone H1.0 [K11275]
  141057096: histone H1.5-like [K11275]
  141057140: histone H1.5-like [K11275]
  141078813: histone H1.5-like [K11275]
  141088843: histone H1.10-like [K11275]
  141091604: histone H1.5-like [K11275]
  141091639: histone H1.01-like [K11275]
  141092771: histone H1B-like [K11275]
  141095356: histone H1.3-like [K11275]
  BRCC3 (141087544): BRCA1/BRCA2-containing complex subunit 3 [K11864; EC 3.4.19.-]
  BABAM2 (141060062): BRCA1-A complex subunit BRE [K12173]
  141050757: structure-specific endonuclease subunit SLX1 [K15078; EC 3.6.1.-]
  PIF1 (141048698): ATP-dependent DNA helicase PIF1 [K15255; EC 5.6.2.3]
  GEN1 (141083820): holliday junction resolvase GEN1/YEN1 [K15338; EC 3.1.-.-]
  BRIP1 (141087590): fanconi anemia group J protein [K15362; EC 5.6.2.3]
  RMI2 (141047662): RecQ-mediated genome instability protein 2 [K15365]
  PIAS4 (141075869): E3 SUMO-protein ligase PIAS4 [K16065; EC 2.3.2.27]
  ABRAXAS1 (141046973): BRCA1-A complex subunit Abraxas [K20774]
  UIMC1 (141048939): BRCA1-A complex subunit RAP80 [K20775]
  BABAM1 (141051052): BRISC and BRCA1-A complex member 1 [K20776]
  TP53BP1 (141084124): tumor suppressor p53-binding protein 1 [K20915]
  NSMCE2 (141101305): E3 SUMO-protein ligase NSE2 [K22756; EC 2.3.2.-]
  FIGNL1 (141052647): fidgetin-like protein 1 [K22766; EC 5.6.2.-]
  SMC5 (141048277): structural maintenance of chromosomes protein 5 [K22803]
  SPIDR (141096883): DNA repair-scaffolding protein [K22806]
  NSMCE1 (141058969): non-structural maintenance of chromosomes element 1 [K22817; EC 2.3.2.27]
  141101649: non-structural maintenance of chromosomes element 3 [K22823]
  NSMCE4A (141049805): non-structural maintenance of chromosomes element 4 [K22825]
  ZSWIM7 (141079691): zinc finger SWIM domain-containing protein 7 [K25770]
